Novobiocin biosynthesis - Microcella daejeonensis
KEGG pathway mdb00401
Organism: Microcella daejeonensis (Prokaryotes > Bacteria > Actinomycetota > Microcella)
Genes are placed on KEGG's reference pathway by orthology. The organism may not use every step.
Class: Metabolism > Biosynthesis of other secondary metabolites

Reactions
- L-Tyrosine <=> 3-(4-Hydroxyphenyl)pyruvate. L-Tyrosine + 2-Oxoglutarate <=> 3-(4-Hydroxyphenyl)pyruvate + L-Glutamate (R00734, EC 2.6.1.1, 2.6.1.9). Catalysed by aspartate aminotransferase: OVN18_03235; histidinol-phosphate aminotransferase: OVN18_00355, OVN18_04600.
- Prephenate => 3-(4-Hydroxyphenyl)pyruvate. Prephenate + NAD+ <=> 3-(4-Hydroxyphenyl)pyruvate + CO2 + NADH + H+ (R01728, EC 1.3.1.12). Catalysed by prephenate dehydrogenase: OVN18_00110.
